Carbohydrate metabolism > starch metabolism > degradation > dephosphorylation > alpha-amylase-binding scaffold protein (LSF1)
Magnolia biondii, MapMan bin assignment (PLAZA 5.0)

Identifier: 3.2.3.2.3
Parent bin: Carbohydrate metabolism > starch metabolism > degradation > dephosphorylation

Genes assigned to this bin (1):
- MBI16_g05631_MAGBIO
